# Butanoate metabolism - Catenulispora acidiphila
KEGG pathway cai00650
Organism: Catenulispora acidiphila (Prokaryotes > Bacteria > Actinomycetota > Catenulispora)
Derived from the reference map by orthology, which does not show that the pathway is active here.
Class: Metabolism > Carbohydrate metabolism

## GABA (gamma-Aminobutyrate) shunt (module M00027, complete in this genome)
(1) L-Glutamate => 4-Aminobutanoate. L-Glutamate <=> 4-Aminobutanoate + CO2 (R00261, EC 4.1.1.15). Catalysed by glutamate decarboxylase: Caci_8660.
(2) 4-Aminobutanoate <=> Succinate semialdehyde. 4-Aminobutanoate + 2-Oxoglutarate <=> Succinate semialdehyde + L-Glutamate (R01648, EC 2.6.1.19). Catalysed by 4-aminobutyrate aminotransferase / (S)-3-amino-2-methylpropionate transaminase / 5-aminovalerate transaminase: Caci_7835.
(3) Succinate semialdehyde => Succinate. Succinate semialdehyde + NAD+ + H2O <=> Succinate + NADH + H+ (R00713, EC 1.2.1.16). Catalysed by succinate-semialdehyde dehydrogenase / glutarate-semialdehyde dehydrogenase: Caci_1995, Caci_4403, Caci_1018. Alternatively: Succinate semialdehyde + NADP+ + H2O <=> Succinate + NADPH + H+ (R00714, EC 1.2.1.16, 1.2.1.79). Catalysed by succinate-semialdehyde dehydrogenase / glutarate-semialdehyde dehydrogenase: Caci_1995, Caci_4403, Caci_1018.

## Ketone body biosynthesis, acetyl-CoA => acetoacetate/3-hydroxybutyrate/acetone (module M00088, partly present)
(1) Acetyl-CoA <=> Acetoacetyl-CoA. 2 Acetyl-CoA <=> CoA + Acetoacetyl-CoA (R00238, EC 2.3.1.16, 2.3.1.9). Catalysed by acetyl-CoA C-acetyltransferase: Caci_1370, Caci_5352, Caci_0639, Caci_1568, Caci_1259, Caci_5262, Caci_3092.
(2) Acetoacetyl-CoA + Acetyl-CoA => (S)-3-Hydroxy-3-methylglutaryl-CoA. (S)-3-Hydroxy-3-methylglutaryl-CoA + CoA <=> Acetyl-CoA + H2O + Acetoacetyl-CoA (R01978, EC 2.3.3.10). Catalysed by hydroxymethylglutaryl-CoA synthase: Caci_5351.
(3) (S)-3-Hydroxy-3-methylglutaryl-CoA => Acetoacetate + Acetyl-CoA. (S)-3-Hydroxy-3-methylglutaryl-CoA <=> Acetyl-CoA + Acetoacetate (R01360, EC 4.1.3.4). Catalysed by hydroxymethylglutaryl-CoA lyase: Caci_0816.
(4) Acetoacetate <=> (R)-3-Hydroxybutanoate. (R)-3-Hydroxybutanoate + NAD+ <=> Acetoacetate + NADH + H+ (R01361, EC 1.1.1.30). Catalysed by 3-hydroxybutyrate dehydrogenase: Caci_7916.
(5) From the product of step 3: Acetoacetate => Acetone. Reaction R01366. No gene is listed for this step.

## Further reactions
  Acetoacetate <=> Acetoacetyl-CoA. Succinyl-CoA + Acetoacetate <=> Succinate + Acetoacetyl-CoA (R00410, EC 2.8.3.5). Catalysed by 3-oxoacid CoA-transferase subunit A: Caci_4892, Caci_7914; 3-oxoacid CoA-transferase subunit B: Caci_4891, Caci_7913.
  Acetoacetate => Acetoacetyl-CoA. ATP + Acetoacetate + CoA <=> AMP + Diphosphate + Acetoacetyl-CoA (R01357, EC 6.2.1.16). Catalysed by acetoacetyl-CoA synthetase: Caci_2192.
  Succinate <=> Fumarate. Quinone + Succinate <=> Hydroquinone + Fumarate (R02164, EC 1.3.5.1). Catalysed by succinate dehydrogenase flavoprotein subunit: Caci_0770, Caci_0747, Caci_0385, Caci_2093; succinate dehydrogenase iron-sulfur subunit: Caci_0769, Caci_0746, Caci_0386; succinate dehydrogenase cytochrome b subunit: Caci_0772, Caci_0384; succinate dehydrogenase membrane anchor subunit: Caci_0771.
  Pyruvate => (S)-2-Acetolactate. (S)-2-Acetolactate + CO2 <=> 2 Pyruvate (R00226, EC 2.2.1.6). Catalysed by acetolactate synthase I/II/III large subunit: Caci_7782, Caci_3916; acetolactate synthase I/III small subunit: Caci_7781.
  (R)-Acetoin <=> (R,R)-Butane-2,3-diol. (R,R)-Butane-2,3-diol + NAD+ <=> (R)-Acetoin + NADH + H+ (R02946, EC 1.1.1.4). Catalysed by (R,R)-butanediol dehydrogenase / meso-butanediol dehydrogenase / diacetyl reductase: Caci_4950, Caci_3592.
  Diacetyl => (R)-Acetoin. (R)-Acetoin + NAD+ <=> Diacetyl + NADH + H+ (R02855, EC 1.1.1.303). Catalysed by (R,R)-butanediol dehydrogenase / meso-butanediol dehydrogenase / diacetyl reductase: Caci_4950, Caci_3592.
  Pyruvate => Acetyl-CoA. 2 Reduced ferredoxin + Acetyl-CoA + CO2 + 2 H+ <=> 2 Oxidized ferredoxin + Pyruvate + CoA (R01196, EC 1.2.7.11). Catalysed by 2-oxoglutarate/2-oxoacid ferredoxin oxidoreductase subunit alpha: Caci_7671; 2-oxoglutarate/2-oxoacid ferredoxin oxidoreductase subunit beta: Caci_7672.
  Crotonoyl-CoA <=> (S)-3-Hydroxybutanoyl-CoA. (S)-3-Hydroxybutanoyl-CoA <=> Crotonoyl-CoA + H2O (R03026, EC 4.2.1.17). Catalysed by enoyl-CoA hydratase: Caci_1281, Caci_7935; 3-hydroxyacyl-CoA dehydrogenase / enoyl-CoA hydratase / 3-hydroxybutyryl-CoA epimerase: Caci_5261.
  (S)-3-Hydroxybutanoyl-CoA <=> Acetoacetyl-CoA. (S)-3-Hydroxybutanoyl-CoA + NAD+ <=> Acetoacetyl-CoA + NADH + H+ (R01975, EC 1.1.1.35). Catalysed by 3-hydroxyacyl-CoA dehydrogenase / enoyl-CoA hydratase / 3-hydroxybutyryl-CoA epimerase: Caci_5261.
  (S)-3-Hydroxybutanoyl-CoA <=> Acetoacetyl-CoA. (S)-3-Hydroxybutanoyl-CoA + NADP+ <=> Acetoacetyl-CoA + NADPH + H+ (R01976, EC 1.1.1.157). Catalysed by 3-hydroxybutyryl-CoA dehydrogenase: Caci_1224, Caci_1237, Caci_6184, Caci_4529, Caci_7013, Caci_7440.
  (S)-3-Hydroxybutanoyl-CoA <=> (R)-3-Hydroxybutanoyl-CoA (R03276, EC 5.1.2.3). Catalysed by 3-hydroxyacyl-CoA dehydrogenase / enoyl-CoA hydratase / 3-hydroxybutyryl-CoA epimerase: Caci_5261.
  Crotonoyl-CoA => Butanoyl-CoA. Butanoyl-CoA + NADP+ <=> Crotonoyl-CoA + NADPH + H+ (R09738, EC 1.3.1.86). Catalysed by crotonyl-CoA reductase: Caci_1252.
  2-Hydroxyglutarate <=> 2-Hydroxyglutaryl-CoA. Acetyl-CoA + 2-Hydroxyglutarate <=> Acetate + 2-Hydroxyglutaryl-CoA (R04000, EC 2.8.3.12). Catalysed by glutaconate CoA-transferase, subunit A: Caci_2126; glutaconate CoA-transferase, subunit B: Caci_2127.
  meso-2,3-Butanediol <=> (S)-Acetoin. meso-2,3-Butanediol + NAD+ <=> (S)-Acetoin + NADH + H+ (R10504, EC 1.1.1.-). Catalysed by (R,R)-butanediol dehydrogenase / meso-butanediol dehydrogenase / diacetyl reductase: Caci_4950, Caci_3592.

## Compounds on the reference map, across all species
Pyruvate; Acetyl-CoA; L-Glutamate; 2-Oxoglutarate; Succinate; Succinyl-CoA; Fumarate; Methanol; Butanoyl-CoA; Acetoacetate; Acetone; Succinate semialdehyde; Butanoic acid; Acetoacetyl-CoA; 4-Aminobutanoate; (S)-3-Hydroxy-3-methylglutaryl-CoA; (R)-Malate; Diacetyl; (R)-Acetoin; Crotonoyl-CoA; 4-Hydroxybutanoic acid; (R)-3-Hydroxybutanoate; (S)-3-Hydroxybutanoyl-CoA; Maleic acid; Butanal; (S)-Acetoin; Propan-2-ol; Vinylacetyl-CoA; Glutaconyl-1-CoA; Butanoylphosphate; 2-Hydroxyglutarate; (R,R)-Butane-2,3-diol; (S,S)-Butane-2,3-diol; 2-Hydroxyglutaryl-CoA; (R)-3-Hydroxybutanoyl-CoA; (R)-3-((R)-3-Hydroxybutanoyloxy)butanoate; (S)-2-Acetolactate; 1-Butanol; Poly-beta-hydroxybutyrate; 3-Butynoate; 3-Butyn-1-al; 3-Butyn-1-ol; 4-Hydroxybutyryl-CoA; Methyl acetate; meso-2,3-Butanediol; Propane; Butane

## Modules complete in this genome
  GABA (gamma-Aminobutyrate) shunt (M00027)

## Related pathways
  Glycolysis / Gluconeogenesis; Citrate cycle (TCA cycle); Alanine, aspartate and glutamate metabolism; Arginine and proline metabolism; Pyruvate metabolism; Vitamin B6 metabolism; Biosynthesis of type II polyketide backbone
